Organism: Avicennia marina
Source: MapMan bin assignment (PLAZA 5.0)

Genes assigned to this bin (1):
- MSTRG.5892

MapMan bin: RNA processing > RNA modification > mRNA methylation > adenosine N6-methylation > adenosine N6-methyltransferase complex > regulatory component VIR
Identifier: 16.5.8.1.1.4
Parent bin: RNA processing > RNA modification > mRNA methylation > adenosine N6-methylation > adenosine N6-methyltransferase complex
